A KEGG organism pathway
Organism: Endosymbiont 'TC1' of Trimyema compressum (Prokaryotes > Bacteria > other Bacillota > unclassified Bacillota)
Genes are placed on KEGG's reference pathway by orthology. The organism may not use every step.
Only part of this genome's gene assignments is listed here.

[Reactions]
  L-Alanine <=> D-Alanine (R00401, EC 5.1.1.1). Catalysed by alanine racemase: AZF37_06895.
  D-Alanine => D-Alanyl-D-alanine. ATP + 2 D-Alanine <=> ADP + Orthophosphate + D-Alanyl-D-alanine (R01150, EC 6.3.2.4). Catalysed by D-alanine-D-alanine ligase: AZF37_04870.
  D-Glutamate => UDP-N-acetylmuramoyl-L-alanyl-D-glutamate. ATP + UDP-N-acetylmuramoyl-L-alanine + D-Glutamate <=> ADP + Orthophosphate + UDP-N-acetylmuramoyl-L-alanyl-D-glutamate (R02783, EC 6.3.2.9). Catalysed by UDP-N-acetylmuramoylalanine--D-glutamate ligase: AZF37_02385.
  L-Glutamate <=> D-Glutamate (R00260, EC 5.1.1.3). Catalysed by glutamate racemase: AZF37_03990.
  LL-2,6-Diaminoheptanedioate <=> meso-2,6-Diaminoheptanedioate (R02735, EC 5.1.1.7). Catalysed by diaminopimelate epimerase: AZF37_01190.
  meso-2,6-Diaminoheptanedioate => L-Lysine. meso-2,6-Diaminoheptanedioate <=> L-Lysine + CO2 (R00451, EC 4.1.1.20). Catalysed by diaminopimelate decarboxylase: AZF37_04670.

The pathway described above: D-Amino acid metabolism - Endosymbiont 'TC1' of Trimyema compressum
KEGG pathway ett00470
Class: Metabolism > Metabolism of other amino acids
